MapMan bin: Protein biosynthesis > ribosome biogenesis > rRNA biosynthesis > post-transcriptional rRNA modification > pseudouridylation > H/ACA small nucleolar ribonucleoprotein (snoRNP) rRNA pseudouridylation complex > non-core component Nhp2/Naf1
Species: Olea europaea
Database: MapMan bin assignment (PLAZA 5.0)
Identifier: 17.1.1.2.2.1.4
Parent bin: Protein biosynthesis > ribosome biogenesis > rRNA biosynthesis > post-transcriptional rRNA modification > pseudouridylation > H/ACA small nucleolar ribonucleoprotein (snoRNP) rRNA pseudouridylation complex

Genes assigned to this bin (1):
- Oeu025511.1
